Mycolic acid biosynthesis in Pseudonocardia alni

Class: Lipid metabolism. Proteins placed by automatic annotation (unreviewed entries).

Member: enoyl-[acyl-carrier-protein] reductase (NADH) (EC 1.3.1.9). Genes: HDA37_005569 (A0A852WF06)
  a 2,3-saturated acyl-[ACP] + NAD(+) = a (2E)-enoyl-[ACP] + NADH + H(+) [RHEA:10240]
